Cyanoamino acid metabolism - Halorhabdus sp. BNX81
KEGG pathway habn00460
Organism: Halorhabdus sp. BNX81 (Prokaryotes > Archaea > Methanobacteriota > Halorhabdus)
The steps and any description are KEGG's general ones. This genome's genes are matched to them by orthology.
Class: Metabolism > Metabolism of other amino acids

Reactions:
* L-Asparagine => L-Aspartate. L-Asparagine + H2O <=> L-Aspartate + Ammonia (R00485, EC 3.5.1.1). Catalysed by L-asparaginase / beta-aspartyl-peptidase: iaaA (HBNXHr_1148).
* Dhurrin => (S)-4-Hydroxymandelonitrile. Dhurrin + H2O <=> (S)-4-Hydroxymandelonitrile + beta-D-Glucose (R10035, EC 3.2.1.21). Catalysed by beta-glucosidase: bglX2 (HBNXHr_0427), bglX3 (HBNXHr_0541), bglX6 (HBNXHr_1726).
* Glycine <=> L-Serine. 5,10-Methylenetetrahydrofolate + Glycine + H2O <=> Tetrahydrofolate + L-Serine (R00945, EC 2.1.2.1). Catalysed by glycine hydroxymethyltransferase: glyA (HBNXHr_1620), glyA2 (HBNXHr_2328).
* Prunasin => Mandelonitrile. Prunasin + H2O <=> Mandelonitrile + D-Glucose (R02558, EC 3.2.1.21). Catalysed by beta-glucosidase: bglX2, bglX3, bglX6.
* Amygdalin => Prunasin. Prunasin + D-Glucose <=> Amygdalin + H2O (R02985, EC 3.2.1.21). Catalysed by beta-glucosidase: bglX2, bglX3, bglX6.
* Lotaustralin => (2R)-2-Hydroxy-2-methylbutanenitrile. Lotaustralin + H2O <=> (2R)-2-Hydroxy-2-methylbutanenitrile + beta-D-Glucose (R10039, EC 3.2.1.21). Catalysed by beta-glucosidase: bglX2, bglX3, bglX6.
* Linamarin => Acetone cyanohydrin. Linamarin + H2O <=> Acetone cyanohydrin + beta-D-Glucose (R10040, EC 3.2.1.21). Catalysed by beta-glucosidase: bglX2, bglX3, bglX6.
